# Nucleotide metabolism > pyrimidines > salvage pathway

Organism: Spirodela polyrhiza
Source: MapMan bin assignment (MapMan store resource 545)

Nucleotide metabolism > pyrimidines > salvage pathway > uridine/cytidine kinase (UCK) (3):
- spipo20g0004700
- spipo28g0000800
- spipo5g0020700

Nucleotide metabolism > pyrimidines > salvage pathway > uracil phosphoribosyltransferase (UPP) (1):
- spipo22g0040600

Identifier: 6.2.2
Parent bin: Nucleotide metabolism > pyrimidines
Child terms with annotated genes: Nucleotide metabolism > pyrimidines > salvage pathway > uridine/cytidine kinase (UCK) (3); Nucleotide metabolism > pyrimidines > salvage pathway > uracil phosphoribosyltransferase (UPP) (1)
